One subsystem of Flavobacterium_frigidarium_A3_bc50__testmultiplegenomes.RAST.fbamodel (TheMEMOLab/SalmonMicrobialGenomeAtlas_SMGA), a genome-scale metabolic model of Flavobacterium frigidarium: 20 reactions and 12 genes.
The model file names no subsystems; reactions are grouped by the subsystem or pathway that their identifiers have in BiGG, VMH, KEGG or MetaCyc, so a group may be only a fragment of its pathway.

1. Uroporphyrinogen I carboxy-lyase, EC 4.1.1.37
   4 H+ + UroporphyrinogenI => 4 CO2 + CoproporphyrinogenI  (cytosol_0)
   Genes: Flavobacterium_frigidarium_A3_bc50__testmultiplegenomes.RAST.CDS.232

2. ATP:cob(I)yrinic acid-a,c-diamide Cobeta-adenosyltransferase, EC 2.5.1.17
   ATP + H+ + Cob(I)yrinate diamide => Triphosphate + Adenosyl cobyrinate diamide  (cytosol_0)
   Genes: Flavobacterium_frigidarium_A3_bc50__testmultiplegenomes.RAST.CDS.2609

3. 5 aminolevulinate hydro lyase adding 5 aminolevulinate and cyclizing porphobilinogen forming, EC 4.2.1.24
   2 5-Aminolevulinate => 2 H2O + H+ + Porphobilinogen  (cytosol_0)
   Genes: Flavobacterium_frigidarium_A3_bc50__testmultiplegenomes.RAST.CDS.237

4. porphobilinogen 4 2 carboxyethyl 3 carboxymethylpyrrol 2 ylmethyltransferase hydrolysing, EC 2.5.1.61, 4.3.1.8
   H2O + 4 Porphobilinogen => 4 NH3 + Hydroxymethylbilane  (cytosol_0)
   Genes: Flavobacterium_frigidarium_A3_bc50__testmultiplegenomes.RAST.CDS.230

5. Hydroxymethylbilane hydro-lyase(cyclizing), EC 4.2.1.75
   Hydroxymethylbilane <=> H2O + UroporphyrinogenIII  (cytosol_0)
   Genes: Flavobacterium_frigidarium_A3_bc50__testmultiplegenomes.RAST.CDS.3188 or Flavobacterium_frigidarium_A3_bc50__testmultiplegenomes.RAST.CDS.231

6. Uroporphyrinogen-III carboxy-lyase, EC 4.1.1.37
   4 H+ + UroporphyrinogenIII => 4 CO2 + CoproporphyrinogenIII  (cytosol_0)
   Genes: Flavobacterium_frigidarium_A3_bc50__testmultiplegenomes.RAST.CDS.232

7. coproporphyrinogen III S adenosyl L methionine oxidoreductasedecarboxylating, EC 1.3.98.3, 1.3.99.22
   2 S-Adenosyl-L-methionine + CoproporphyrinogenIII => 2 CO2 + 2 L-Methionine + ProtoporphyrinogenIX + 2 5'-Deoxyadenosine  (cytosol_0)
   Genes: Flavobacterium_frigidarium_A3_bc50__testmultiplegenomes.RAST.CDS.2426

8. Coproporphyrinogen:oxygen oxidoreductase(decarboxylating), EC 1.3.3.3
   O2 + 2 H+ + CoproporphyrinogenIII => 2 H2O + 2 CO2 + ProtoporphyrinogenIX  (cytosol_0)
   Genes: Flavobacterium_frigidarium_A3_bc50__testmultiplegenomes.RAST.CDS.235

9. S-Adenosyl-L-methionine:uroporphyrin-III C-methyltransferase, EC 1.3.1.76
   NAD + Precorrin 2 <=> NADH + 2 H+ + Sirohydrochlorin  (cytosol_0)
   Genes: Flavobacterium_frigidarium_A3_bc50__testmultiplegenomes.RAST.CDS.621

10. S-Adenosyl-L-methionine:uroporphyrin-III C-methyltransferase, EC 4.99.1.4
   2 H+ + Siroheme <=> Sirohydrochlorin + Fe2+  (cytosol_0)
   Genes: Flavobacterium_frigidarium_A3_bc50__testmultiplegenomes.RAST.CDS.621

11. protoheme ferro lyase protoporphyrin forming, EC 4.99.1.1
   Protoporphyrin + Fe2+ <=> Heme + 2 H+  (cytosol_0)
   Genes: Flavobacterium_frigidarium_A3_bc50__testmultiplegenomes.RAST.CDS.227

12. protoheme IX farnesyltransferase, EC 2.5.1.-
   H2O + Heme + Farnesyldiphosphate => PPi + H+ + hemeO  (cytosol_0)
   Genes: Flavobacterium_frigidarium_A3_bc50__testmultiplegenomes.RAST.CDS.3031

13. (S)-4-Amino-5-oxopentanoate 4,5-aminomutase, EC 5.4.3.8
   5-Aminolevulinate <=> L-Glutamate1-semialdehyde  (cytosol_0)
   Genes: Flavobacterium_frigidarium_A3_bc50__testmultiplegenomes.RAST.CDS.2812

14. ATP:cobinamide Cobeta-adenosyltransferase, EC 2.5.1.17
   ATP + H+ + Cobinamide => Triphosphate + Adenosyl cobinamide  (cytosol_0)
   Genes: Flavobacterium_frigidarium_A3_bc50__testmultiplegenomes.RAST.CDS.2609

15. Adenosyl cobinamide kinase, EC 2.7.1.156
   ATP + Adenosyl cobinamide => H+ + ADP + Adenosyl cobinamide phosphate  (cytosol_0)
   Genes: unknown gene

16. Adenosyl cobinamide phosphate guanyltransferase, EC 2.7.7.62
   Adenosyl cobinamide phosphate + GTP => Adenosylcobinamide-GDP + H+ + PPi  (cytosol_0)
   Genes: unknown gene

17. Adenosylcobalamin 5'-phosphate synthase, EC 2.7.8.26
   Adenosylcobinamide-GDP + alpha-Ribazole => H+ + GMP + Calomide  (cytosol_0)
   Genes: unknown gene

18. ATP:cob(I)alamin Co-beta-adenosyltransferase, EC 2.5.1.17
   ATP + Cbl => Calomide + Triphosphate  (cytosol_0)
   Genes: Flavobacterium_frigidarium_A3_bc50__testmultiplegenomes.RAST.CDS.2609

19. Nicotinate nucleotide dimethylbenzimidazole phospho D ribosyltransferase, EC 2.4.2.21
   Nicotinate ribonucleotide + Dimethylbenzimidazole => alpha-Ribazole 5'-phosphate + Niacin + H+  (cytosol_0)
   Genes: unknown gene

20. alpha-ribazole 5-phosphate phosphatase, EC 3.1.3.73
   H2O + alpha-Ribazole 5'-phosphate => alpha-Ribazole + Phosphate  (cytosol_0)
   Genes: unknown gene

Genes: Flavobacterium_frigidarium_A3_bc50__testmultiplegenomes.RAST.CDS.227, Flavobacterium_frigidarium_A3_bc50__testmultiplegenomes.RAST.CDS.232, Flavobacterium_frigidarium_A3_bc50__testmultiplegenomes.RAST.CDS.230, Flavobacterium_frigidarium_A3_bc50__testmultiplegenomes.RAST.CDS.3188, Flavobacterium_frigidarium_A3_bc50__testmultiplegenomes.RAST.CDS.231, Flavobacterium_frigidarium_A3_bc50__testmultiplegenomes.RAST.CDS.2609, Flavobacterium_frigidarium_A3_bc50__testmultiplegenomes.RAST.CDS.3031, Flavobacterium_frigidarium_A3_bc50__testmultiplegenomes.RAST.CDS.237, Flavobacterium_frigidarium_A3_bc50__testmultiplegenomes.RAST.CDS.621, Flavobacterium_frigidarium_A3_bc50__testmultiplegenomes.RAST.CDS.2812, Flavobacterium_frigidarium_A3_bc50__testmultiplegenomes.RAST.CDS.2426, Flavobacterium_frigidarium_A3_bc50__testmultiplegenomes.RAST.CDS.235

Subsystem: Porphyrin and chlorophyll metabolism